One subsystem of Path2Models BMID000000140479, a genome-scale metabolic model of Pyrobaculum calidifontis (strain JCM 11548 / VA1): 3 reactions and 15 genes.
The model assigns no subsystems; reactions are grouped by the KEGG pathway of their KEGG reaction, so a group may be only a fragment of its pathway. Arrows are two-way because the pipeline did not curate directions.

- H2O + L-glutamine zwitterion ⇌ NH4(+) + L-glutamate in the intracellular. L-Glutamine amidohydrolase (EC 1.4.1.13, 1.4.7.1, 3.5.1.2, 3.5.1.38, 4.3.3.6, 6.3.5.4, 6.3.5.5), encoded by PCAL_RS08520 [Pcal_1609] or MetaCyc_GIX2_216_MONOMER or MetaCyc_GIX2_1137_MONOMER or MetaCyc_GIX2_1571_MONOMER or MetaCyc_GIX2_115_MONOMER or MetaCyc_GIX2_116_MONOMER or MetaCyc_GIX2_1642_MONOMER or MetaCyc_GIX2_1643_MONOMER. KEGG R00256.
- H2O + NAD(+) + L-glutamate ⇌ H(+) + NADH(2-) + NH4(+) + 2-oxoglutarate in the intracellular. L-glutamate:NAD+ oxidoreductase (deaminating) (EC 1.4.1.2, 1.4.1.3, 1.4.1.4), encoded by PCAL_RS05485 [Pcal_1031] or PCAL_RS08505 [Pcal_1606] or PCAL_RS04855 [Pcal_0914] or PCAL_RS05115 [Pcal_0962] or PCAL_RS05885 [Pcal_1108] or MetaCyc_GIX2_1057_MONOMER. KEGG R00243.
- H2O + NADP(+) + L-glutamate ⇌ H(+) + NH4(+) + 2-oxoglutarate + NADPH in the intracellular. L-Glutamate:NADP+ oxidoreductase (deaminating) (EC 1.4.1.13, 1.4.1.2, 1.4.1.3, 1.4.1.4), encoded by PCAL_RS08505 [Pcal_1606] or PCAL_RS04855 [Pcal_0914] or PCAL_RS05115 [Pcal_0962] or PCAL_RS05485 [Pcal_1031] or PCAL_RS05885 [Pcal_1108] or MetaCyc_GIX2_1137_MONOMER or MetaCyc_GIX2_1641_MONOMER or MetaCyc_GIX2_1642_MONOMER or MetaCyc_GIX2_1643_MONOMER. KEGG R00248.

Genes: PCAL_RS05485, PCAL_RS08505, PCAL_RS04855, PCAL_RS05115, PCAL_RS05885, MetaCyc_GIX2_1057_MONOMER, MetaCyc_GIX2_1137_MONOMER, MetaCyc_GIX2_1641_MONOMER, MetaCyc_GIX2_1642_MONOMER, MetaCyc_GIX2_1643_MONOMER, PCAL_RS08520, MetaCyc_GIX2_216_MONOMER, MetaCyc_GIX2_1571_MONOMER, MetaCyc_GIX2_115_MONOMER, MetaCyc_GIX2_116_MONOMER

Subsystem: D-Glutamine and D-glutamate metabolism